EMBL GEMs Patulibacter medicamentivorans I11: Other Amino Acid Metabolism
Organism: Patulibacter medicamentivorans I11
4 reactions and 5 genes.
The model file names no subsystems; reactions are grouped by the subsystem or pathway that their identifiers have in BiGG, VMH, KEGG or MetaCyc, so a group may be only a fragment of its pathway.

1. Amidase, EC 3.5.1.4
   H2O + Acetamide -> Acetate + Ammonium  (cytosol)
   Genes: WP_007576316.1

2. Choline dehydrogenase, EC 1.1.1.1
   Choline + Nicotinamide adenine dinucleotide -> Betaine aldehyde + H+ + Nicotinamide adenine dinucleotide - reduced  (cytosol)
   Genes: WP_007574670.1 or WP_007576799.1

3. D amino acid oxidase, EC 1.4.3.3
   D-Alanine + H2O + O2 -> Hydrogen peroxide + Ammonium + Pyruvate  (cytosol)
   Genes: WP_007576469.1

4. G glutamyltransferase, EC 2.3.2.2
   L-Alanine + Reduced glutathione -> Cys-Gly + 5 L Glutamyl L alanine  (cytosol)
   Genes: WP_007572014.1